GMP biosynthesis in Aeromonas sobria

Class: Purine metabolism. Proteins placed by automatic annotation (unreviewed entries).

Sub-pathway: GMP from XMP (L-Gln route)
Step 1 of 1: GMP synthase (glutamine-hydrolyzing) (EC 6.3.5.2). Genes: guaA (CJP16_12825, A0A2N3IW01)
  XMP + L-glutamine + ATP + H2O = GMP + L-glutamate + AMP + diphosphate + 2 H(+) [RHEA:11680]
